NAD(+) biosynthesis in Mesoplasma melaleucae

Class: Cofactor biosynthesis. Proteins placed by automatic annotation (unreviewed entries).

Sub-pathway: nicotinate D-ribonucleotide from nicotinate
Step 1 of 1: nicotinate phosphoribosyltransferase (EC 6.3.4.21); nicotinate-nucleotide diphosphorylase (carboxylating) (EC 2.4.2.19). Genes: pncB (EMELA_v1c07920, A0A2K8NWS8)
  5-phospho-alpha-D-ribose 1-diphosphate + nicotinate + ATP + H2O = nicotinate beta-D-ribonucleotide + ADP + phosphate + diphosphate [RHEA:36163]
  nicotinate beta-D-ribonucleotide + CO2 + diphosphate = quinolinate + 5-phospho-alpha-D-ribose 1-diphosphate + 2 H(+) [RHEA:12733]

Sub-pathway: deamido-NAD(+) from nicotinate D-ribonucleotide
Step 1 of 1: nicotinate-nucleotide adenylyltransferase (EC 2.7.7.18); bis(5'-nucleosyl)-tetraphosphatase (symmetrical) (EC 3.6.1.41). Genes: nadD (EMELA_v1c05240, A0A2K8NW64)
  nicotinate beta-D-ribonucleotide + ATP + H(+) = deamido-NAD(+) + diphosphate [RHEA:22860]
  P(1),P(4)-bis(5'-adenosyl) tetraphosphate + H2O = 2 ADP + 2 H(+) [RHEA:24252]

Sub-pathway: NAD(+) from deamido-NAD(+) (ammonia route)
Step 1 of 1: NAD(+) synthase (EC 6.3.1.5). Genes: nadE (EMELA_v1c07210, A0A2K8NYF6)
  deamido-NAD(+) + NH4(+) + ATP = AMP + diphosphate + NAD(+) + H(+) [RHEA:21188]
